Organism: Selaginella moellendorffii
Source: MapMan bin assignment (PLAZA 5.0)

Genes assigned to this bin (2):
- SMO115G0252
- SMO347G0324

MapMan bin: RNA biosynthesis > RNA polymerase II-dependent transcription > transcription initiation > TFIIh basal transcription factor complex > core module > component SSL2/XPB
Identifier: 15.3.3.5.1.3
Parent bin: RNA biosynthesis > RNA polymerase II-dependent transcription > transcription initiation > TFIIh basal transcription factor complex > core module
